Alpha-ribazole biosynthesis in Nocardia coubleae

Class: Nucleoside biosynthesis. Proteins placed by automatic annotation (unreviewed entries).

Sub-pathway: alpha-ribazole from 5,6-dimethylbenzimidazole
Step 1 of 2: nicotinate-nucleotide--dimethylbenzimidazole phosphoribosyltransferase (EC 2.4.2.21). Genes: cobT (HGA10_26800, A0A846WBP3)
  5,6-dimethylbenzimidazole + nicotinate beta-D-ribonucleotide = alpha-ribazole 5'-phosphate + nicotinate + H(+) [RHEA:11196]
